LOC103851662 targets
Brassica rapa, PlantRegMap

Product: two-component response regulator ARR18
Method: promoter motif matches that lie in conserved elements or pass the FunTFBS conservation filter

Targets with a functional binding site (FunTFBS) (11):
LOC103854595, LOC103863701, LOC103834979, LOC103849259, LOC103869863, LOC103833172, LOC103837573, LOC103856437, TRNAQ-CUG, LOC103839141, LOC103847520

Targets with a motif in a conserved element (93):
LOC103857879, LOC103841648, LOC103870573, LOC103827760, LOC103875386, LOC103834076, MIR5712, LOC103859319, LOC103856430, LOC103872531, LOC103842295, LOC103827761, LOC103870142, LOC103858225, LOC103845772, LOC103835997, LOC103861891, LOC103858512, LOC103846505, LOC103845006, LOC103841669, LOC103871964, LOC103837240, LOC103848976, LOC103861341,
LOC103847187, LOC103835540, LOC103842450, LOC103862432, LOC103853965, LOC103846203, LOC103843537, LOC103832273, LOC103867038, LOC103842074, LOC103852003, LOC103867039, LOC103842037, LOC103872663, LOC103870709, LOC103838143, LOC103870158, LOC103858781, LOC103858780, LOC103869134, LOC103858356, LOC103834198, LOC103863428, LOC103860701, LOC103843098,
LOC103839532, LOC103855124, LOC103861222, LOC103862531, LOC103873555, LOC103860000, LOC103854045, LOC103871492, LOC103869846, LOC103858077, LOC103870574, LOC103863425, LOC103863426, LOC103863424, LOC103844478, LOC103852251, LOC103847216, LOC103831633, LOC103856355, LOC103870162, LOC103873367, LOC103855123, LOC103871948, LOC103869135, LOC103853916,
LOC103871895, LOC103863423, LOC103834077, LOC103867078, LOC103856053, LOC103853384, LOC103856734, LOC103861343, LOC103833851, LOC103868885, TRNAH-GUG, LOC103831860, LOC103858886, LOC103867996, LOC103866454, LOC103829743, LOC103829619, LOC103863427
